Sulfur relay system - Geobacillus icigianus
KEGG pathway gic04122
Organism: Geobacillus icigianus (Prokaryotes > Bacteria > Bacilli > Geobacillus)
Projected from a reference pathway through KEGG orthologs, so not all of it need apply to this organism.
Only part of this genome's gene assignments is listed here.
Class: Genetic Information Processing > Folding, sorting and degradation

Genes
- thiI (ACPVTF_14330): tRNA uracil 4-sulfurtransferase [K03151; EC 2.8.1.4]
- thiS (ACPVTF_03695): sulfur carrier protein [K03154]
- moaC (ACPVTF_01370): cyclic pyranopterin monophosphate synthase [K03637; EC 4.6.1.17]
- moaA (ACPVTF_04700): GTP 3',8-cyclase [K03639; EC 4.1.99.22]
